Pathway: Styrene degradation - Nitrospira moscoviensis
KEGG pathway nmv00643
Organism: Nitrospira moscoviensis (Prokaryotes > Bacteria > Nitrospirota > Nitrospira)
Derived from the reference map by orthology, which does not show that the pathway is active here.
Class: Metabolism > Xenobiotics biodegradation and metabolism

## Reactions
  Homogentisate => 4-Maleylacetoacetate. Homogentisate + Oxygen <=> 4-Maleylacetoacetate (R02519, EC 1.13.11.5). Catalysed by homogentisate 1,2-dioxygenase: NITMOv2_0063.
  3-Vinylcatechol => 2-Hydroxy-6-oxoocta-2,4,7-trienoate. 3-Vinylcatechol + Oxygen <=> 2-Hydroxy-6-oxoocta-2,4,7-trienoate (R05404, EC 1.13.11.2). Catalysed by catechol 2,3-dioxygenase: NITMOv2_0014.
